Ascorbate and aldarate metabolism - Trachymyrmex cornetzi
KEGG pathway tcz00053
Organism: Trachymyrmex cornetzi (Eukaryotes > Animals > Insects > Hymenoptera)
Projected from a reference pathway through KEGG orthologs, so not all of it need apply to this organism.
Only part of this genome's gene assignments is listed here.
Class: Metabolism > Carbohydrate metabolism

[Ascorbate biosynthesis, animals, glucose-1P => ascorbate (module M00129, partly present)]
Step 1: D-Glucose 1-phosphate => UDP-glucose. UTP + D-Glucose 1-phosphate <=> Diphosphate + UDP-glucose (R00289, EC 2.7.7.9). Catalysed by UTP--glucose-1-phosphate uridylyltransferase: UGP (108760397).
Step 2: UDP-glucose => UDP-glucuronate. UDP-glucose + H2O + 2 NAD+ <=> UDP-glucuronate + 2 NADH + 2 H+ (R00286, EC 1.1.1.22). Catalysed by UDPglucose 6-dehydrogenase: sgl (108768363).
Step 3: UDP-glucuronate <=> beta-D-Glucuronoside. UDP-glucuronate + ROH <=> UDP + beta-D-Glucuronoside (R01383, EC 2.4.1.17). Catalysed by glucuronosyltransferase: 108760513.
Step 4: beta-D-Glucuronoside => D-Glucuronate. H2O + beta-D-Glucuronoside <=> D-Glucuronate + Alcohol (R01478, EC 3.2.1.31). Catalysed by beta-glucuronidase: 108759951.
Step 5: D-Glucuronate <=> L-Gulonate. L-Gulonate + NADP+ <=> D-Glucuronate + NADPH + H+ (R01481, EC 1.1.1.2). Catalysed by alcohol dehydrogenase (NADP+): 108765411.
Step 6: L-Gulonate <=> L-Gulono-1,4-lactone. Reaction R02933.
Step 7: L-Gulono-1,4-lactone => Ascorbate. Reaction R03184 then R00647 or R10053.

[Further reactions]
* myo-Inositol => D-Glucuronate. myo-Inositol + Oxygen <=> D-Glucuronate + H2O (R01184, EC 1.13.99.1). Catalysed by inositol oxygenase: Miox (108769897).
* UDP-glucuronate => D-Glucuronate. UDP-glucuronate + H2O <=> UDP + D-Glucuronate (R08615, EC 2.4.1.17). Catalysed by glucuronosyltransferase: 108760513.
* D-Glucuronolactone <=> D-Glucarate. D-Glucuronolactone + NAD+ + 2 H2O <=> D-Glucarate + NADH + H+ (R02957, EC 1.2.1.3). Catalysed by aldehyde dehydrogenase family 7 member A1: Aldh7A1 (108763061).
